Organism: Digitaria exilis
Source: MapMan bin assignment (PLAZA 5.0)

Genes assigned to this bin (2):
- Dexi5B01G0039790
- Dexi5A01G0040110

MapMan bin: Carbohydrate metabolism > nucleotide sugar biosynthesis > UDP-D-xylose biosynthesis > UDP-D-apiose / UPD-D-xylose synthetase
Identifier: 3.13.5.2
Parent bin: Carbohydrate metabolism > nucleotide sugar biosynthesis > UDP-D-xylose biosynthesis
